Coenzyme A biosynthesis in Nitrobacter hamburgensis X14

Class: Cofactor biosynthesis. Proteins placed by automatic annotation (unreviewed entries).

Sub-pathway: CoA from (R)-pantothenate
Step 3 of 5: phosphopantothenoylcysteine decarboxylase (EC 4.1.1.36); phosphopantothenate--cysteine ligase (CTP) (EC 6.3.2.5). Genes: coaBC (Nham_0051, Q1QS45)
  N-[(R)-4-phosphopantothenoyl]-L-cysteine + H(+) = (R)-4'-phosphopantetheine + CO2 [RHEA:16793]
  (R)-4'-phosphopantothenate + L-cysteine + CTP = N-[(R)-4-phosphopantothenoyl]-L-cysteine + CMP + diphosphate + H(+) [RHEA:19397]
Step 5 of 5: dephospho-CoA kinase (EC 2.7.1.24). Genes: coaE (Nham_0114, Q1QRY2)
  3'-dephospho-CoA + ATP = ADP + CoA + H(+) [RHEA:18245]
